Folate biosynthesis - Metabacillus sp. B2-18
KEGG pathway mebz00790
Organism: Metabacillus sp. B2-18 (Prokaryotes > Bacteria > Bacilli > Metabacillus)
Genes are placed on KEGG's reference pathway by orthology. The organism may not use every step.
Class: Metabolism > Metabolism of cofactors and vitamins

## Tetrahydrofolate biosynthesis, GTP => THF (module M00126, complete in this genome)
1. GTP => Formamidopyrimidine nucleoside triphosphate. GTP + H2O <=> Formamidopyrimidine nucleoside triphosphate (R00428, EC 3.5.4.16). Catalysed by GTP cyclohydrolase IA: folE (LPC09_16110); GTP cyclohydrolase IB: folE2 (LPC09_19505).
2. Formamidopyrimidine nucleoside triphosphate => 2,5-Diaminopyrimidine nucleoside triphosphate. Formamidopyrimidine nucleoside triphosphate + H2O <=> 2,5-Diaminopyrimidine nucleoside triphosphate + Formate (R05046, EC 3.5.4.16). Catalysed by GTP cyclohydrolase IA: folE; GTP cyclohydrolase IB: folE2.
3. 2,5-Diaminopyrimidine nucleoside triphosphate <=> 2,5-Diamino-6-(5'-triphosphoryl-3',4'-trihydroxy-2'-oxopentyl)-amino-4-oxopyrimidine (R05048, EC 3.5.4.16). Catalysed by GTP cyclohydrolase IA: folE; GTP cyclohydrolase IB: folE2.
4. 2,5-Diamino-6-(5'-triphosphoryl-3',4'-trihydroxy-2'-oxopentyl)-amino-4-oxopyrimidine => 7,8-Dihydroneopterin 3'-triphosphate. 7,8-Dihydroneopterin 3'-triphosphate + H2O <=> 2,5-Diamino-6-(5'-triphosphoryl-3',4'-trihydroxy-2'-oxopentyl)-amino-4-oxopyrimidine (R04639, EC 3.5.4.16). Catalysed by GTP cyclohydrolase IA: folE; GTP cyclohydrolase IB: folE2.
5. 7,8-Dihydroneopterin 3'-triphosphate => Dihydroneopterin phosphate. Reaction R04638. No gene is listed for this step.
6. Dihydroneopterin phosphate => 7,8-Dihydroneopterin. Reaction R04621. No gene is listed for this step.
  Alternative to steps 5-6: 7,8-Dihydroneopterin 3'-triphosphate => 7,8-Dihydroneopterin. 7,8-Dihydroneopterin 3'-triphosphate + 3 H2O <=> 7,8-Dihydroneopterin + 3 Orthophosphate (R04620, EC 3.1.3.1). Catalysed by alkaline phosphatase: LPC09_26835.
7. 7,8-Dihydroneopterin => 6-(Hydroxymethyl)-7,8-dihydropterin. 7,8-Dihydroneopterin <=> Glycolaldehyde + 6-(Hydroxymethyl)-7,8-dihydropterin (R03504, EC 4.1.2.25). Catalysed by 7,8-dihydroneopterin aldolase/epimerase/oxygenase: folB (LPC09_00455).
8. 6-(Hydroxymethyl)-7,8-dihydropterin => 6-Hydroxymethyl-7,8-dihydropterin diphosphate. ATP + 6-(Hydroxymethyl)-7,8-dihydropterin <=> AMP + 6-Hydroxymethyl-7,8-dihydropterin diphosphate (R03503, EC 2.7.6.3). Catalysed by 2-amino-4-hydroxy-6-hydroxymethyldihydropteridine diphosphokinase: folK (LPC09_00460).
9. From the product of step 7: 6-(Hydroxymethyl)-7,8-dihydropterin => Dihydropteroate. 6-(Hydroxymethyl)-7,8-dihydropterin + 4-Aminobenzoate <=> Dihydropteroate + H2O (R03066, EC 2.5.1.15). Catalysed by dihydropteroate synthase: folP (LPC09_00450).
10. From the product of step 8: 6-Hydroxymethyl-7,8-dihydropterin diphosphate => Dihydropteroate. 6-Hydroxymethyl-7,8-dihydropterin diphosphate + 4-Aminobenzoate <=> Diphosphate + Dihydropteroate (R03067, EC 2.5.1.15). Catalysed by dihydropteroate synthase: folP.
11. Dihydropteroate => Dihydrofolate. ATP + Dihydropteroate + L-Glutamate <=> ADP + Orthophosphate + Dihydrofolate (R02237, EC 6.3.2.12, 6.3.2.17). Catalysed by dihydrofolate synthase / folylpolyglutamate synthase: LPC09_18395.
12. Dihydrofolate <=> Tetrahydrofolate. Tetrahydrofolate + NAD+ <=> Dihydrofolate + NADH + H+ (R00936, EC 1.5.1.3). Catalysed by dihydrofolate reductase: LPC09_15515; dihydrofolate reductase (trimethoprim resistance protein): dfr (LPC09_11890). Alternatively: Tetrahydrofolate + NADP+ <=> Dihydrofolate + NADPH + H+ (R00939, EC 1.5.1.3). Catalysed by dihydrofolate reductase: LPC09_15515; dihydrofolate reductase (trimethoprim resistance protein): dfr.

## PreQ1 biosynthesis, GTP => 7-Aminomethyl-7-deazaguanine (module M00988, complete in this genome)
1. GTP => Formamidopyrimidine nucleoside triphosphate. Reaction R00428 (folE, folE2), as in step 1 of module M00126.
2. Formamidopyrimidine nucleoside triphosphate => 2,5-Diaminopyrimidine nucleoside triphosphate. Reaction R05046 (folE, folE2), as in step 2 of module M00126.
3. 2,5-Diaminopyrimidine nucleoside triphosphate => 2,5-Diamino-6-(5'-triphosphoryl-3',4'-trihydroxy-2'-oxopentyl)-amino-4-oxopyrimidine. Reaction R05048 (folE, folE2), as in step 3 of module M00126.
4. 2,5-Diamino-6-(5'-triphosphoryl-3',4'-trihydroxy-2'-oxopentyl)-amino-4-oxopyrimidine => 7,8-Dihydroneopterin 3'-triphosphate. Reaction R04639 (folE, folE2), as in step 4 of module M00126.
5. 7,8-Dihydroneopterin 3'-triphosphate => 6-Carboxy-5,6,7,8-tetrahydropterin. 7,8-Dihydroneopterin 3'-triphosphate + H2O <=> 6-Carboxy-5,6,7,8-tetrahydropterin + Acetaldehyde + Triphosphate (R09959, EC 4.1.2.50). Catalysed by 6-pyruvoyltetrahydropterin/6-carboxytetrahydropterin synthase: queD (LPC09_07990).
6. 6-Carboxy-5,6,7,8-tetrahydropterin => 7-Carboxy-7-carbaguanine. 6-Carboxy-5,6,7,8-tetrahydropterin <=> 7-Carboxy-7-carbaguanine + Ammonia (R10002, EC 4.3.99.3). Catalysed by 7-carboxy-7-deazaguanine synthase: queE (LPC09_07995).
7. 7-Carboxy-7-carbaguanine => 7-Cyano-7-carbaguanine. 2 ATP + Ammonia + 7-Carboxy-7-carbaguanine <=> 2 AMP + 2 Diphosphate + 7-Cyano-7-carbaguanine (R09978, EC 6.3.4.20). Catalysed by 7-cyano-7-deazaguanine synthase: queC (LPC09_07985).
8. 7-Cyano-7-carbaguanine => 7-Aminomethyl-7-carbaguanine. 7-Aminomethyl-7-carbaguanine + 2 NADP+ <=> 7-Cyano-7-carbaguanine + 2 NADPH + 2 H+ (R07605, EC 1.7.1.13). Catalysed by 7-cyano-7-deazaguanine reductase: queF (LPC09_08000).

## Molybdenum cofactor biosynthesis, GTP => molybdenum cofactor (module M00880, complete in this genome)
1. GTP => (8S)-3',8-Cyclo-7,8-dihydroguanosine 5'-triphosphate. GTP + S-Adenosyl-L-methionine + Reduced acceptor <=> (8S)-3',8-Cyclo-7,8-dihydroguanosine 5'-triphosphate + 5'-Deoxyadenosine + L-Methionine + Acceptor (R09394, EC 4.1.99.22). Catalysed by GTP 3',8-cyclase: moaA (LPC09_14675).
2. (8S)-3',8-Cyclo-7,8-dihydroguanosine 5'-triphosphate => Precursor Z. (8S)-3',8-Cyclo-7,8-dihydroguanosine 5'-triphosphate + H2O <=> Precursor Z + Diphosphate (R11372, EC 4.6.1.17). Catalysed by cyclic pyranopterin monophosphate synthase: moaC (LPC09_01370).
3. Precursor Z => Molybdopterin. Precursor Z + 2 Thiocarboxy-[sulfur-carrier protein] <=> Molybdopterin + 2 Sulfur-carrier protein (R09395, EC 2.8.1.12). Catalysed by molybdopterin synthase catalytic subunit: LPC09_08490.
4. Molybdopterin => Adenylated molybdopterin. ATP + Molybdopterin <=> Diphosphate + Adenylated molybdopterin (R09726, EC 2.7.7.75). Catalysed by molybdopterin adenylyltransferase: LPC09_18940.
5. Adenylated molybdopterin => Molybdoenzyme molybdenum cofactor. Adenylated molybdopterin + Molybdate <=> Molybdoenzyme molybdenum cofactor + AMP + H2O (R09735, EC 2.10.1.1). Catalysed by molybdopterin molybdotransferase: LPC09_08480.

## Further reactions
  GTP => 2,5-Diamino-6-(5-phospho-D-ribosylamino)pyrimidin-4(3H)-one. GTP + 4 H2O <=> Formate + 2,5-Diamino-6-(5-phospho-D-ribosylamino)pyrimidin-4(3H)-one + 2 Orthophosphate (R00425, EC 3.5.4.25). Catalysed by GTP cyclohydrolase II: LPC09_01065; 3,4-dihydroxy 2-butanone 4-phosphate synthase / GTP cyclohydrolase II: LPC09_16460.
  7,8-Dihydroneopterin 3'-triphosphate => 6-Pyruvoyltetrahydropterin. 7,8-Dihydroneopterin 3'-triphosphate <=> 6-Pyruvoyltetrahydropterin + Triphosphate (R04286, EC 4.2.3.12). Catalysed by 6-pyruvoyltetrahydropterin/6-carboxytetrahydropterin synthase: queD.
  7,8-Dihydroneopterin => 7,8-Dihydroxanthopterin. 7,8-Dihydroneopterin + Oxygen <=> 7,8-Dihydroxanthopterin + Formate + Glycolaldehyde (R11037, EC 1.13.11.81). Catalysed by 7,8-dihydroneopterin aldolase/epimerase/oxygenase: folB.
  7,8-Dihydroneopterin <=> 7,8-Dihydromonapterin (R11073, EC 5.1.99.8). Catalysed by 7,8-dihydroneopterin aldolase/epimerase/oxygenase: folB.
  Dihydrofolate <=> Folate. Dihydrofolate + NAD+ <=> Folate + NADH + H+ (R02235, EC 1.5.1.3). Catalysed by dihydrofolate reductase: LPC09_15515; dihydrofolate reductase (trimethoprim resistance protein): dfr.
  Folate => Tetrahydrofolate. Tetrahydrofolate + 2 NAD+ <=> Folate + 2 NADH + 2 H+ (R00937, EC 1.5.1.3). Catalysed by dihydrofolate reductase: LPC09_15515; dihydrofolate reductase (trimethoprim resistance protein): dfr.
  Tetrahydrofolate <=> THF-L-glutamate. ATP + Tetrahydrofolate + L-Glutamate <=> ADP + Orthophosphate + THF-L-glutamate (R00942, EC 6.3.2.17). Catalysed by dihydrofolate synthase / folylpolyglutamate synthase: LPC09_18395.
  Folate => Tetrahydrofolate. Tetrahydrofolate + 2 NADP+ <=> Folate + 2 NADPH + 2 H+ (R00940, EC 1.5.1.3). Catalysed by dihydrofolate reductase: LPC09_15515; dihydrofolate reductase (trimethoprim resistance protein): dfr.
  Dihydrofolate <=> Folate. Dihydrofolate + NADP+ <=> Folate + NADPH + H+ (R02236, EC 1.5.1.3). Catalysed by dihydrofolate reductase: LPC09_15515; dihydrofolate reductase (trimethoprim resistance protein): dfr.
  4a-Hydroxytetrahydrobiopterin => Dihydrobiopterin. 4a-Hydroxytetrahydrobiopterin <=> Dihydrobiopterin + H2O (R04734, EC 4.2.1.96). Catalysed by 4a-hydroxytetrahydrobiopterin dehydratase: LPC09_03305.
  7,8-Dihydrobiopterin => Tetrahydrobiopterin. Tetrahydrobiopterin + NADP+ <=> 7,8-Dihydrobiopterin + NADPH + H+ (R11765, EC 1.5.1.3). Catalysed by dihydrofolate reductase: LPC09_15515.
  Molybdoenzyme molybdenum cofactor => Guanylyl molybdenum cofactor. Molybdoenzyme molybdenum cofactor + GTP <=> Guanylyl molybdenum cofactor + Diphosphate (R11581, EC 2.7.7.77). Catalysed by molybdenum cofactor guanylyltransferase: LPC09_08475.
  Molybdoenzyme molybdenum cofactor => Cytidylyl molybdenum cofactor. Molybdoenzyme molybdenum cofactor + CTP <=> Cytidylyl molybdenum cofactor + Diphosphate (R11582, EC 2.7.7.76). Catalysed by molybdenum cofactor cytidylyltransferase: LPC09_14840.
  4-Amino-4-deoxychorismate => 4-Aminobenzoate. 4-Amino-4-deoxychorismate <=> 4-Aminobenzoate + Pyruvate (R05553, EC 4.1.3.38). Catalysed by 4-amino-4-deoxychorismate lyase: pabC (LPC09_00445).
  Chorismate => 4-Amino-4-deoxychorismate. Chorismate + 2 L-Glutamine + H2O <=> 4-Amino-4-deoxychorismate + 2 L-Glutamate + Ammonia (R12939, EC 2.6.1.123). Catalysed by 4-amino-4-deoxychorismate synthase (2-amino-4-deoxychorismate-forming) component II: pabA (LPC09_00440); 4-amino-4-deoxychorismate synthase (2-amino-4-deoxychorismate-forming) component I: LPC09_00435.
  THF-polyglutamate <=> THF-polyglutamate. ATP + THF-polyglutamate(n) + L-Glutamate <=> ADP + Orthophosphate + THF-polyglutamate(n+1) (R04241, EC 6.3.2.17). Catalysed by dihydrofolate synthase / folylpolyglutamate synthase: LPC09_18395.

## Modules complete in this genome
  Tetrahydrofolate biosynthesis, GTP => THF (M00126)
  Molybdenum cofactor biosynthesis, GTP => molybdenum cofactor (M00880)
  PreQ1 biosynthesis, GTP => 7-Aminomethyl-7-deazaguanine (M00988)
